Tryptophan metabolism in Bacteroides fragilis ERR1022457
Subsystem of AGORA2 Bacteroides fragilis ERR1022457, a genome-scale metabolic model of Bacteroides fragilis ERR1022457, version 2.01. It holds 9 reactions and 7 genes.

- chorismate + L-glutamine => anthranilate + L-glutamate + H+ + Pyruvate in the cytosol. anthranilate synthase (EC 4.1.3.27), encoded by ERR1022457.contigs.RAST.CDS.2519 and ERR1022457.contigs.RAST.CDS.2520.
- anthranilate + 5-Phospho-alpha-D-ribose 1-diphosphate => Diphosphate + N-(5-Phospho-D-ribosyl)anthranilate in the cytosol. anthranilate phosphoribosyltransferase (EC 2.4.2.18), encoded by ERR1022457.contigs.RAST.CDS.2518.
- N-(5-Phospho-D-ribosyl)anthranilate <=> 1-(2-Carboxyphenylamino)-1-deoxy-D-ribulose 5-phosphate in the cytosol. phosphoribosylanthranilate isomerase (EC 5.3.1.24), encoded by ERR1022457.contigs.RAST.CDS.2516.
- 1-(2-Carboxyphenylamino)-1-deoxy-D-ribulose 5-phosphate + H+ => C-(3-Indolyl)-glycerol 3-phosphate + CO2 + H2O in the cytosol. indole-3-glycerol-phosphate synthase (EC 4.1.1.48), encoded by ERR1022457.contigs.RAST.CDS.2517.
- C-(3-Indolyl)-glycerol 3-phosphate + L-serine => Glyceraldehyde 3-phosphate + H2O + L-tryptophan in the cytosol. tryptophan synthase (indoleglycerol phosphate) (EC 4.2.1.20), encoded by ERR1022457.contigs.RAST.CDS.2515 and ERR1022457.contigs.RAST.CDS.2521.
- C-(3-Indolyl)-glycerol 3-phosphate <=> Glyceraldehyde 3-phosphate + Indole in the cytosol. (1S,2R)-1-C-(indol-3-yl)glycerol 3-phosphate (EC 4.2.1.20), encoded by ERR1022457.contigs.RAST.CDS.2515 and ERR1022457.contigs.RAST.CDS.2521.
- Indole + L-serine => H2O + L-tryptophan in the cytosol. tryptophan synthase (indole) (EC 4.2.1.122, 4.2.1.20), encoded by ERR1022457.contigs.RAST.CDS.2521 and ERR1022457.contigs.RAST.CDS.2515.
- H2O + L-tryptophan => Indole + Ammonium + Pyruvate in the cytosol. TRPAS2i, no gene assigned.
- chorismate + Ammonium => anthranilate + H2O + H+ + Pyruvate in the cytosol. anthranilate synthase 2 (EC 4.1.3.27), encoded by ERR1022457.contigs.RAST.CDS.2520 and ERR1022457.contigs.RAST.CDS.2519.

Genes: ERR1022457.contigs.RAST.CDS.2518, ERR1022457.contigs.RAST.CDS.2519, ERR1022457.contigs.RAST.CDS.2520, ERR1022457.contigs.RAST.CDS.2517, ERR1022457.contigs.RAST.CDS.2516, ERR1022457.contigs.RAST.CDS.2515, ERR1022457.contigs.RAST.CDS.2521